Tyrosine metabolism in Methyloversatilis universalis EHg5
Subsystem of AGORA2 Methyloversatilis universalis EHg5, a genome-scale metabolic model of Methyloversatilis universalis EHg5, version 2.01. It holds 9 reactions and 33 genes.
Reactions are grouped by the subsystem they have in other AGORA2 strains.

- 3,4-Dihydroxymandelaldehyde + H+ + NADH ⇌ 3,4-Dihydroxyphenylethyleneglycol + NAD+ in the cytoplasm. 3, 4-Dihydroxyphenylethyleneglycol:NAD+ Oxidoreductase (EC 1.1.1.1), encoded by WP_026188192.1 or WP_018228992.1 or WP_018228554.1 or METUNV2_RS0101285 or METUNV2_RS0102470. Rhea 31150; KEGG R04880; MetaNetX MNXR94833.
- 2-Hydroxyhepta-2-4-dienedioate ⇌ 2-Oxohept-3-ene-1,7-dioate in the cytoplasm. 2-hydroxyhepta-2,4-diene-1,7-dioate isomerase (EC 4.1.1.68), encoded by WP_018227999.1. MetaNetX MNXR85184.
- L-Arogenate + NAD+ ⇌ CO2 + NADH + L-tyrosine in the cytoplasm. Arogenate dehydrogenase (NAD+) (EC 1.3.1.43), encoded by 999628.3.2562_23.peg. MetaNetX MNXR7251.
- 2-Oxoglutarate + L-tyrosine ⇌ 3-(4-hydroxyphenyl)pyruvate + L-glutamate in the cytoplasm. Tyrosine Transaminase (EC 2.6.1.1, 2.6.1.5, 2.6.1.57, 2.6.1.9), encoded by 999628.3.1442_21.peg or 999628.3.1473_16.peg or 999628.3.1548_21.peg or 999628.3.2563_17.peg or 999628.3.2836_20.peg or 999628.3.3033_21.peg or 999628.3.583_21.peg or 999628.3.725_21.peg or 999628.3.736_21.peg or 999628.3.908_21.peg or 999628.3.922_21.peg. KEGG R00734; MetaNetX MNXR105000.
- Maleylpyruvate ⇌ 3-Fumarylpyruvate in the cytoplasm. 3-Maleylpyruvate cis-trans-isomerase, encoded by WP_018230342.1 or WP_051081964.1 or WP_008058883.1.
- NAD+ + Prephenate → 3-(4-hydroxyphenyl)pyruvate + CO2 + NADH in the cytoplasm. prephenate dehydrogenase (EC 1.3.1.12), encoded by 999628.3.2562_23.peg. MetaNetX MNXR4402.
- NADP+ + Prephenate → 3-(4-hydroxyphenyl)pyruvate + CO2 + NADPH in the cytoplasm. PrephenateNADP+ oxidoreductase(decarboxylating) (EC 1.3.1.13), encoded by METUNV2_RS0113230 or WP_018229945.1. MetaNetX MNXR4403.
- ATP + H+ + Protein tyrosine ⇌ Protein Tyrosine Phosphate + ADP in the cytoplasm. ATP:[protein]-L-tyrosine O-phosphotransferase (receptor-type), encoded by WP_018230882.1 or WP_051081864.1 or WP_018229909.1 or WP_018228303.1 or WP_026187866.1 or WP_026187943.1 or WP_051081888.1 or WP_018230285.1 or WP_018230500.1.
- 2,5-dihydroxybenzoate + Hydrogen peroxide + H+ ⇌ Gentisate aldehyde + H2O + O2 in the cytoplasm. Aldehyde Oxidase Tyrosine Metabolism (EC 1.2.3.1), encoded by WP_018227689.1.